Type III secretion system in Fibrella ES10-3-2-2

Genome GCF_002108455.1 (Bacteroidota); 2 of 37 orthologous groups present.

- MltE, Lytic murein transglycosylase or regulatory protein (may contain LysM/invasin domain), includes type III secretion system proteins IagB/IpgF/YsaH (COG0741): A6C57_RS00635 (WP_229364993.1, 273 aa), A6C57_RS02815 (WP_229365007.1, 414 aa), A6C57_RS13165 (WP_085412556.1, 539 aa)
- YopM, Type III secretion system effector YopM, contains leucine-rich repeats (COG4886): A6C57_RS05315 (WP_085411105.1, 173 aa), A6C57_RS08240 (WP_085411666.1, 499 aa), A6C57_RS10840 (WP_157510586.1, 298 aa), A6C57_RS16730 (WP_085413204.1, 483 aa), A6C57_RS21890 (WP_085414227.1, 1107 aa), A6C57_RS21895 (WP_085414228.1, 817 aa), A6C57_RS22530 (WP_198172123.1, 1753 aa)
Not found in this genome: FlgN (COG3418), LcrH (COG6021), LcrQ (COG6030), SctA (COG6009), SctB (COG6010), SctD (COG6011), SctE (COG5613), SctF (COG6012), SctG (COG3126), SctI (COG6013), SctJ (COG4669), SctK (COG6014), SctL (COG1317), SctN (COG1157), SctO (COG6015), SctP (COG6016), SctQ (COG1886), SctR (COG4790), SctS (COG4794), SctT (COG4791), SctU (COG4792), SctV (COG4789), SctW (COG6017), SycN (COG6023), TyeA (COG6024), YlqH (COG2257), YopE (COG6025), YopH (COG5599), YopP (COG6026), YopR (COG6028), YopT (COG6029), YscB (COG6020), YscE (COG6019), YscG (COG6018), YscX (COG6022)
